Pathway: Caprolactam degradation - Streptomyces mobaraensis
KEGG pathway smob00930
Organism: Streptomyces mobaraensis (Prokaryotes > Bacteria > Actinomycetota > Streptomyces)
Genes are placed on KEGG's reference pathway by orthology. The organism may not use every step.
Only part of this genome's gene assignments is listed here.
Class: Metabolism > Xenobiotics biodegradation and metabolism

[Reactions]
  5-Carboxy-2-pentenoyl-CoA => (3S)-3-Hydroxyadipyl-CoA. 5-Carboxy-2-pentenoyl-CoA + H2O <=> (3S)-3-Hydroxyadipyl-CoA (R06942, EC 4.2.1.17). Catalysed by enoyl-CoA hydratase: J7W19_22690, J7W19_27720; 3-hydroxyacyl-CoA dehydrogenase / enoyl-CoA hydratase / 3-hydroxybutyryl-CoA epimerase: J7W19_27095.
  (3S)-3-Hydroxyadipyl-CoA => 3-Oxoadipyl-CoA. (3S)-3-Hydroxyadipyl-CoA + NAD+ <=> 3-Oxoadipyl-CoA + NADH + H+ (R06941, EC 1.1.1.35). Catalysed by 3-hydroxyacyl-CoA dehydrogenase / enoyl-CoA hydratase / 3-hydroxybutyryl-CoA epimerase: J7W19_27095.
